NAD Metabolism in Haematobacter massiliensis CCUG 47968
Subsystem of EMBL GEMs Haematobacter massiliensis CCUG 47968, a genome-scale metabolic model of Haematobacter massiliensis CCUG 47968. It holds 5 reactions and 3 genes.
The model file names no subsystems; reactions are grouped by the subsystem or pathway that their identifiers have in BiGG, VMH, KEGG or MetaCyc, so a group may be only a fragment of its pathway.

- ATP + Deamino-NAD+ + L-Glutamine + H2O -> AMP + L-Glutamate + H+ + NAD+ + Diphosphate in the cytosol. Nicotinate-mononucleotide adenylyltransferase (EC 6.3.5.1), encoded by WP_035713426.1.
- H2O + NMN -> Phosphate + N Ribosylnicotinamide C11H15N2O5 in the cytosol. Nicotinamide ribonucleotide phosphohydrolase (EC 3.1.3.5), encoded by WP_035707940.1.
- Phosphate + N Ribosylnicotinamide C11H15N2O5 <-> H+ + Nicotinamide + Alpha-D-Ribose 1-phosphate in the cytosol. Purine nucleoside phosphorylase (EC 2.4.2.1), encoded by WP_035712709.1.
- H+ + Nicotinate + Alpha-D-Ribose 1-phosphate -> Phosphate + Nicotinate D-ribonucleoside in the cytosol. Nucleotide phosphatase (EC 2.4.2.1), no gene assigned.
- ATP + Nicotinate D-ribonucleoside -> ADP + H+ + Nicotinate D-ribonucleotide in the cytosol. Nicotinate D-ribonucleotide synthase (ATP) (EC 2.7.1.173), encoded by WP_035707940.1.

Genes: WP_035713426.1, WP_035707940.1, WP_035712709.1